LPS lipid A biosynthesis in Blastopirellula marina DSM 3645

Class: Bacterial outer membrane biogenesis. Proteins placed by automatic annotation (unreviewed entries).

Member: UDP-3-O-(3-hydroxymyristoyl)glucosamine N-acyltransferase (EC 2.3.1.191). Genes: lpxD (DSM3645_01455, A3ZN10)
  a UDP-3-O-[(3R)-3-hydroxyacyl]-alpha-D-glucosamine + a (3R)-hydroxyacyl-[ACP] = a UDP-2-N,3-O-bis[(3R)-3-hydroxyacyl]-alpha-D-glucosamine + holo-[ACP] + H(+) [RHEA:53836]
